RNA polymerase - Alicyclobacillus cycloheptanicus
KEGG pathway acyc03020
Organism: Alicyclobacillus cycloheptanicus (Prokaryotes > Bacteria > Bacilli > Alicyclobacillus)
Genes are placed on KEGG's reference pathway by orthology. The organism may not use every step.
Class: Genetic Information Processing > Transcription

Genes
- rpoB (JI721_07710): DNA-directed RNA polymerase subunit beta [K03043; EC 2.7.7.6]
- rpoC (JI721_07715): DNA-directed RNA polymerase subunit beta' [K03046; EC 2.7.7.6]
- JI721_07890: DNA-directed RNA polymerase subunit alpha [K03040; EC 2.7.7.6]
- JI721_00815: DNA-directed RNA polymerase subunit omega [K03060; EC 2.7.7.6]
